# Halomonas sp. H10-59

Carbohydrate-active enzymes of this genome, by CAZy family (locus or protein name [GenBank protein]).
Taxonomy ID: 2950874
Lineage: cellular organisms; Bacteria; Pseudomonadati; Pseudomonadota; Gammaproteobacteria; Oceanospirillales; Halomonadaceae; Halomonas; unclassified Halomonas
Glycoside Hydrolases (GH) in 16 proteins; GlycosylTransferases (GT) in 41 proteins; Polysaccharide Lyases (PL) in 5 proteins; Carbohydrate Esterases (CE) in 4 proteins; Carbohydrate-Binding Modules (CBM) in 7 proteins

GH3 (1): NFG57_08870 (NagZ) [XBO76852.1]
GH8 (1): NFG57_19970 [XBO75051.1]
GH13 (1): NFG57_04305 [XBO76005.1]
GH23 (2): NFG57_14565 [XBO74035.1]; NFG57_16495 (MltF) [XBO74402.1]
GH23+CBM50 (1): NFG57_10315 [XBO77122.1]
GH24 (2): NFG57_08730 [XBO76825.1]; NFG57_11195 [XBO73411.1]
GH73 (1): NFG57_20035 (FlgJ) [XBO77281.1]
GH103 (2): NFG57_03645 [XBO75880.1]; NFG57_12275 (MltB) [XBO73610.1]
GH186 (2): NFG57_09260 [XBO76923.1]; NFG57_05845 [XBO76298.1]
GHnc (3): NFG57_17105 [XBO74515.1]; NFG57_07705 (MltG) [XBO76636.1]; NFG57_12270 [XBO73609.1]
GT2 (10): NFG57_12390 [XBO73631.1]; NFG57_19985 (BcsA) [XBO75054.1]; NFG57_04000 [XBO75948.1]; NFG57_05840 (MdoH) [XBO76297.1]; NFG57_06335 [XBO76384.1]; NFG57_18090 [XBO74698.1]; NFG57_00065 [XBO75220.1]; NFG57_08650 [XBO76810.1]; NFG57_01760 [XBO75537.1]; NFG57_14645 [XBO74051.1]
GT2+GT2 (2): NFG57_19795 [XBO75018.1]; NFG57_19815 [XBO75022.1]
GT4 (11): NFG57_16045 [XBO74318.1]; NFG57_12415 [XBO73636.1]; NFG57_00075 [XBO75222.1]; NFG57_08645 [XBO76809.1]; NFG57_09550 [XBO76977.1]; NFG57_14175 [XBO73963.1]; NFG57_08630 [XBO76806.1]; NFG57_12380 [XBO73629.1]; NFG57_12385 [XBO73630.1]; NFG57_08635 [XBO76807.1]; NFG57_08660 [XBO76812.1]
GT9 (3): NFG57_00085 [XBO75224.1]; NFG57_00070 [XBO75221.1]; NFG57_00055 (WaaF) [XBO77291.1]
GT19 (1): NFG57_17185 (LpxB) [XBO74528.1]
GT26 (1): NFG57_08545 [XBO76793.1]
GT28 (1): NFG57_07515 (MurG) [XBO77190.1]
GT30 (1): NFG57_00095 (WaaA) [XBO75226.1]
GT51 (2): NFG57_16980 [XBO74491.1]; NFG57_03865 (MtgA) [XBO75921.1]
GT81 (1): NFG57_04295 [XBO76003.1]
GT107+GT107 (1): NFG57_19955 [XBO75048.1]
GT119 (2): NFG57_07510 (FtsW) [XBO76602.1]; NFG57_12280 (RodA) [XBO73611.1]
GT121 (1): NFG57_12355 [XBO73624.1]
GTnc (4): NFG57_03100 [XBO75785.1]; NFG57_19805 [XBO75020.1]; NFG57_08490 (PseG) [XBO76782.1]; NFG57_19790 (fragment) [XBO75017.1]
PL5 (2): NFG57_14660 [XBO74054.1]; NFG57_06350 [XBO76387.1]
PL7 (1): NFG57_20335 [XBO75116.1]
PL14 (2): NFG57_06345 [XBO76386.1]; NFG57_14655 [XBO74053.1]
CE4 (2): NFG57_20420 [XBO75131.1]; NFG57_15870 (PuuE) [XBO74283.1]
CE9 (1): NFG57_14145 (NagA) [XBO73959.1]
CE11 (1): NFG57_07545 (LpxC) [XBO76607.1]
CBM35+CBM35+CBM35+CBM35 (1): NFG57_08235 [XBO76739.1]
CBM35+CBM35+CBM35+CBM35+CBM35+CBM35+CBM35+CBM35+CBM35+CBM6+CBM6+CBM6+CBM6 (1): NFG57_08220 [XBO76736.1]
CBM50 (2): NFG57_04205 [XBO75986.1]; NFG57_04870 [XBO77165.1]
CBM50+CBM50 (1): NFG57_09555 [XBO76978.1]